Organism: Oropetium thomaeum
Source: MapMan bin assignment (PLAZA 5.0)

Genes assigned to this bin (2):
- Ot_Chr3_g09609
- Ot_Chr4_gn35587

MapMan bin: Protein modification > targeting peptide maturation > endomembrane system > gamma secretase complex > catalytic component PS
Identifier: 18.11.1.5.1
Parent bin: Protein modification > targeting peptide maturation > endomembrane system > gamma secretase complex
